Pyrimidine catabolism in Loktanella rosea DSM 29591
Subsystem of EMBL GEMs Loktanella rosea DSM 29591, a genome-scale metabolic model of Loktanella rosea DSM 29591. It holds 3 reactions and 3 genes.
The model file names no subsystems; reactions are grouped by the subsystem or pathway that their identifiers have in BiGG, VMH, KEGG or MetaCyc, so a group may be only a fragment of its pathway.

reaction | equation | compartment | EC | gene rule | PMID
DHPM1: Dihydropyrimidinase (5,6-dihydrouracil) | 5,6-dihydrouracil + H2O → H+ + N-Carbamoyl-beta-alanine | cytosol | 3.5.2.2 | WP_076660545.1 | -
UPPN: B-ureidopropionase | 2 H+ + H2O + N-Carbamoyl-beta-alanine → Beta-Alanine + CO2 + Ammonium | cytosol | 3.5.1.6 | WP_076660525.1 | -
DURAD: Dihydrouracil dehydrogenase (NADP) | 5,6-dihydrouracil + NADP+ ⇌ H+ + NADPH + Uracil | cytosol | 1.3.1.2 | WP_055296803.1 | -